Pathway: Carbapenem biosynthesis - Yersinia entomophaga
KEGG pathway yeg00332
Organism: Yersinia entomophaga (Prokaryotes > Bacteria > Enterobacteria > Yersinia)
The steps and any description are KEGG's general ones. This genome's genes are matched to them by orthology.
Class: Metabolism > Biosynthesis of other secondary metabolites

Reactions
L-Glutamate => L-Glutamyl 5-phosphate. ATP + L-Glutamate <=> ADP + L-Glutamyl 5-phosphate (R00239, EC 2.7.2.11). Catalysed by glutamate 5-kinase: PL78_06585.
L-Glutamyl 5-phosphate => L-Glutamate 5-semialdehyde. L-Glutamate 5-semialdehyde + Orthophosphate + NADP+ <=> L-Glutamyl 5-phosphate + NADPH + H+ (R03313, EC 1.2.1.41). Catalysed by glutamate-5-semialdehyde dehydrogenase: PL78_06580.
